Glycolysis in Streptomyces afghaniensis 772

Class: Carbohydrate degradation. Proteins placed by automatic annotation (unreviewed entries).

Sub-pathway: D-glyceraldehyde 3-phosphate and glycerone phosphate from D-glucose
Step 2 of 4: glucose-6-phosphate isomerase (EC 5.3.1.9). Genes: pgi (STAFG_8834, S4M4K2), pgi (STAFG_4330, S4MSR7)
  alpha-D-glucose 6-phosphate = beta-D-fructose 6-phosphate [RHEA:11816]
Step 3 of 4: diphosphate--fructose-6-phosphate 1-phosphotransferase (EC 2.7.1.90). Genes: pfp (STAFG_4065, S4MHA2), pfp (STAFG_4926, S4MW44)
  beta-D-fructose 6-phosphate + diphosphate = beta-D-fructose 1,6-bisphosphate + phosphate + H(+) [RHEA:13613]
Step 3 of 4: 6-phosphofructokinase (EC 2.7.1.11). Genes: pfkA (STAFG_7232, S4MGN9), pfkA (STAFG_6527, S4MLE7)
  beta-D-fructose 6-phosphate + ATP = beta-D-fructose 1,6-bisphosphate + ADP + H(+) [RHEA:16109]
Step 4 of 4: fructose-bisphosphate aldolase (EC 4.1.2.13). Genes: STAFG_0545 (S4N147)
  beta-D-fructose 1,6-bisphosphate = D-glyceraldehyde 3-phosphate + dihydroxyacetone phosphate [RHEA:14729]

Sub-pathway: D-glyceraldehyde 3-phosphate from glycerone phosphate
Step 1 of 1: triose-phosphate isomerase (EC 5.3.1.1). Genes: tpiA (STAFG_4326, S4MPI2)
  D-glyceraldehyde 3-phosphate = dihydroxyacetone phosphate [RHEA:18585]

Sub-pathway: pyruvate from D-glyceraldehyde 3-phosphate
Step 2 of 5: phosphoglycerate kinase (EC 2.7.2.3). Genes: pgk (STAFG_4325, S4MSR3)
  (2R)-3-phosphoglycerate + ATP = (2R)-3-phospho-glyceroyl phosphate + ADP [RHEA:14801]
Step 3 of 5: phosphoglycerate mutase (2,3-diphosphoglycerate-dependent) (EC 5.4.2.11); phosphoglycerate mutase (2,3-diphosphoglycerate-independent) (EC 5.4.2.12). Genes: gpmA (STAFG_2895, S4MKE9)
  (2R)-2-phosphoglycerate = (2R)-3-phosphoglycerate [RHEA:15901]
Step 4 of 5: phosphopyruvate hydratase (EC 4.2.1.11). Genes: eno (STAFG_8462, S4MDL9), eno (STAFG_6821, S4MHW8)
  (2R)-2-phosphoglycerate = phosphoenolpyruvate + H2O [RHEA:10164]
Step 5 of 5: pyruvate kinase (EC 2.7.1.40). Genes: STAFG_7234 (S4M8H9), STAFG_2570 (S4N180)
  pyruvate + ATP = phosphoenolpyruvate + ADP + H(+) [RHEA:18157]
